Organism: Cenchrus purpureus
Source: MapMan bin assignment (PLAZA 5.0)

Genes assigned to this bin (6):
GWHGAORA014602, GWHGAORA054678, GWHGAORA065129, GWHGAORA026687, GWHGAORA054681, GWHGAORA026376

MapMan bin: RNA processing > pre-mRNA splicing > U2-type-intron-specific major spliceosome > U1 small nuclear ribonucleoprotein particle (snRNP) > accessory protein activities > pre-mRNA-processing protein (PRP39)
Identifier: 16.2.1.1.5.3
Parent bin: RNA processing > pre-mRNA splicing > U2-type-intron-specific major spliceosome > U1 small nuclear ribonucleoprotein particle (snRNP) > accessory protein activities
